Pathway: Amino sugar and nucleotide sugar metabolism - Bacillus altitudinis
KEGG pathway balt00520
Organism: Bacillus altitudinis (Prokaryotes > Bacteria > Bacilli > Bacillus)
Derived from the reference map by orthology, which does not show that the pathway is active here.
Class: Metabolism > Glycan biosynthesis and metabolism

[UDP-MurNAc biosynthesis, Fru-6P => UDP-MurNAc (module M00995, complete in this genome)]
(1) D-Fructose 6-phosphate => D-Glucosamine 6-phosphate. L-Glutamine + D-Fructose 6-phosphate <=> L-Glutamate + D-Glucosamine 6-phosphate (R00768, EC 2.6.1.16). Catalysed by glutamine---fructose-6-phosphate transaminase (isomerizing): glmS (CFN77_01110).
(2) D-Glucosamine 6-phosphate <=> alpha-D-Glucosamine 1-phosphate. alpha-D-Glucosamine 1-phosphate <=> D-Glucosamine 6-phosphate (R02060, EC 5.4.2.10). Catalysed by phosphoglucosamine mutase: CFN77_01105.
(3) alpha-D-Glucosamine 1-phosphate => N-Acetyl-alpha-D-glucosamine 1-phosphate. Acetyl-CoA + alpha-D-Glucosamine 1-phosphate <=> CoA + N-Acetyl-alpha-D-glucosamine 1-phosphate (R05332, EC 2.3.1.157). Catalysed by bifunctional UDP-N-acetylglucosamine pyrophosphorylase / glucosamine-1-phosphate N-acetyltransferase: glmU (CFN77_00325).
(4) N-Acetyl-alpha-D-glucosamine 1-phosphate => UDP-N-acetyl-alpha-D-glucosamine. UTP + N-Acetyl-alpha-D-glucosamine 1-phosphate <=> Diphosphate + UDP-N-acetyl-alpha-D-glucosamine (R00416, EC 2.7.7.23). Catalysed by bifunctional UDP-N-acetylglucosamine pyrophosphorylase / glucosamine-1-phosphate N-acetyltransferase: glmU.
(5) UDP-N-acetyl-alpha-D-glucosamine => UDP-N-acetyl-3-(1-carboxyvinyl)-D-glucosamine. Phosphoenolpyruvate + UDP-N-acetyl-alpha-D-glucosamine <=> UDP-N-acetyl-3-(1-carboxyvinyl)-D-glucosamine + Orthophosphate (R00660, EC 2.5.1.7). Catalysed by UDP-N-acetylglucosamine 1-carboxyvinyltransferase: murA (CFN77_17600), CFN77_17760.
(6) UDP-N-acetyl-3-(1-carboxyvinyl)-D-glucosamine => UDP-N-acetylmuramate. UDP-N-acetylmuramate + NAD+ <=> UDP-N-acetyl-3-(1-carboxyvinyl)-D-glucosamine + NADH + H+ (R03191, EC 1.3.1.98). Catalysed by UDP-N-acetylmuramate dehydrogenase: murB (CFN77_07765). Alternatively: UDP-N-acetylmuramate + NADP+ <=> UDP-N-acetyl-3-(1-carboxyvinyl)-D-glucosamine + NADPH + H+ (R03192, EC 1.3.1.98). Catalysed by UDP-N-acetylmuramate dehydrogenase: murB.

[UDP-Glc biosynthesis, Glc => UDP-Glc (module M00549, complete in this genome)]
(1) alpha-D-Glucose => alpha-D-Glucose 6-phosphate. ATP + alpha-D-Glucose <=> ADP + alpha-D-Glucose 6-phosphate (R01786, EC 2.7.1.2). Catalysed by glucokinase: CFN77_11850.
(2) alpha-D-Glucose 6-phosphate <=> D-Glucose 1-phosphate. D-Glucose 1-phosphate <=> alpha-D-Glucose 6-phosphate (R00959, EC 5.4.2.2). Catalysed by phosphoglucomutase: CFN77_04730.
(3) D-Glucose 1-phosphate <=> UDP-glucose. UTP + D-Glucose 1-phosphate <=> Diphosphate + UDP-glucose (R00289, EC 2.7.7.9). Catalysed by UTP--glucose-1-phosphate uridylyltransferase: galU (CFN77_09720), galU (CFN77_17120).

[UDP-Gal biosynthesis, Gal => UDP-Gal (module M00554, complete in this genome)]
(1) alpha-D-Galactose => alpha-D-Galactose 1-phosphate. ATP + alpha-D-Galactose <=> ADP + alpha-D-Galactose 1-phosphate (R01092, EC 2.7.1.6). Catalysed by galactokinase: CFN77_18325.
(2) alpha-D-Galactose 1-phosphate <=> UDP-alpha-D-galactose. UDP-glucose + alpha-D-Galactose 1-phosphate <=> D-Glucose 1-phosphate + UDP-alpha-D-galactose (R00955, EC 2.7.7.12). Catalysed by UDPglucose--hexose-1-phosphate uridylyltransferase: galT (CFN77_18315).

[Further reactions]
* UDP-glucose => UDP-glucuronate. UDP-glucose + H2O + 2 NAD+ <=> UDP-glucuronate + 2 NADH + 2 H+ (R00286, EC 1.1.1.22). Catalysed by UDPglucose 6-dehydrogenase: CFN77_17065, CFN77_17380.
* D-Fructose 6-phosphate <=> D-Mannose 6-phosphate. D-Mannose 6-phosphate <=> D-Fructose 6-phosphate (R00772, EC 5.3.1.8). Catalysed by mannose-6-phosphate isomerase: manA (CFN77_17170).
* UDP-glucose <=> UDP-alpha-D-galactose (R00291, EC 5.1.3.2). Catalysed by UDP-glucose 4-epimerase: CFN77_17060, galE (CFN77_18320).
* D-Glucosamine 6-phosphate => D-Fructose 6-phosphate. D-Glucosamine 6-phosphate + H2O <=> D-Fructose 6-phosphate + Ammonia (R00765, EC 3.5.99.6). Catalysed by glucosamine-6-phosphate deaminase: nagB (CFN77_16735).
* UDP-N-acetyl-alpha-D-glucosamine <=> UDP-N-acetyl-D-mannosamine (R00420, EC 5.1.3.14). Catalysed by UDP-N-acetylglucosamine 2-epimerase (non-hydrolysing): CFN77_17115.
* N-Acetyl-D-glucosamine 6-phosphate => D-Glucosamine 6-phosphate. N-Acetyl-D-glucosamine 6-phosphate + H2O <=> D-Glucosamine 6-phosphate + Acetate (R02059, EC 3.5.1.25). Catalysed by N-acetylglucosamine-6-phosphate deacetylase: nagA (CFN77_16730).
* N-Acetyl-D-glucosamine => N-Acetyl-D-glucosamine 6-phosphate. Protein N(pi)-phospho-L-histidine + N-Acetyl-D-glucosamine <=> Protein histidine + N-Acetyl-D-glucosamine 6-phosphate (R05199, EC 2.7.1.193). Catalysed by sugar PTS system EIIA component: CFN77_10515; N-acetylglucosamine PTS system EIICBA or EIICB component: CFN77_03790.
* Chitobiose => N-Acetyl-D-glucosamine. Chitobiose + H2O <=> 2 N-Acetyl-D-glucosamine (R00022, EC 3.2.1.52). Catalysed by beta-N-acetylhexosaminidase: CFN77_01030.
* N-Acetylmuramic acid 6-phosphate <=> N-Acetyl-D-glucosamine 6-phosphate. (R)-Lactate + N-Acetyl-D-glucosamine 6-phosphate <=> N-Acetylmuramic acid 6-phosphate + H2O (R08555, EC 4.2.1.126). Catalysed by N-acetylmuramic acid 6-phosphate etherase: murQ (CFN77_01050).
* N-Acetylmuramate => N-Acetylmuramic acid 6-phosphate. N-Acetylmuramate + Protein N(pi)-phospho-L-histidine <=> N-Acetylmuramic acid 6-phosphate + Protein histidine (R08559, EC 2.7.1.192). Catalysed by sugar PTS system EIIA component: CFN77_10515.
* alpha-D-Glucose 6-phosphate <=> beta-D-Fructose 6-phosphate (R02740, EC 5.3.1.9). Catalysed by glucose-6-phosphate isomerase: CFN77_15120.
* alpha-D-Glucose 6-phosphate <=> D-Fructose 6-phosphate (R13199, EC 5.3.1.9). Catalysed by glucose-6-phosphate isomerase: CFN77_15120.
* D-Glucose 1-phosphate <=> CDP-glucose. CTP + D-Glucose 1-phosphate <=> Diphosphate + CDP-glucose (R00956, EC 2.7.7.33). Catalysed by glucose-1-phosphate cytidylyltransferase: rfbF (CFN77_03560).
* D-Glucose 1-phosphate => dTDP-glucose. dTTP + D-Glucose 1-phosphate <=> Diphosphate + dTDP-glucose (R02328, EC 2.7.7.24). Catalysed by glucose-1-phosphate thymidylyltransferase: CFN77_18110.
* 1,4-beta-D-Xylan => D-Xylose. D-Xylose + 1,4-beta-D-Xylan <=> 1,4-beta-D-Xylan + H2O (R01433, EC 3.2.1.37). Catalysed by xylan 1,4-beta-xylosidase: CFN77_09885.
* Arabinan => L-Arabinose. Arabinan + H2O <=> Arabinan + L-Arabinose (R01762, EC 3.2.1.55). Catalysed by alpha-L-arabinofuranosidase: CFN77_13510; arabinoxylan arabinofuranohydrolase: CFN77_09460.
* D-Fructose => D-Fructose 6-phosphate. ATP + D-Fructose <=> ADP + D-Fructose 6-phosphate (R00760, EC 2.7.1.4). Catalysed by fructokinase: CFN77_01400, CFN77_16090.
* D-Glucose => alpha-D-Glucose 6-phosphate. Protein N(pi)-phospho-L-histidine + D-Glucose <=> Protein histidine + alpha-D-Glucose 6-phosphate (R02738, EC 2.7.1.199). Catalysed by sugar PTS system EIIA component: CFN77_10515; glucose PTS system EIICBA or EIICB component: CFN77_07065.

[Modules complete in this genome]
* UDP-Glc biosynthesis, Glc => UDP-Glc (M00549)
* UDP-Gal biosynthesis, Gal => UDP-Gal (M00554)
* UDP-GlcNAc biosynthesis, prokaryotes, Fru-6P => UDP-GlcNAc (M00909)
* UDP-MurNAc biosynthesis, Fru-6P => UDP-MurNAc (M00995)
